MapMan bin: Cytoskeleton organisation > nuclear dynamics > nuclear movement
Species: Saccharum spontaneum
Database: MapMan bin assignment (PLAZA 5.0)
Identifier: 20.4.2
Parent bin: Cytoskeleton organisation > nuclear dynamics
Child terms with annotated genes: Cytoskeleton organisation > nuclear dynamics > nuclear movement > SUN-WIP cytoskeleton-nucleoskeleton-linker complex (21); Cytoskeleton organisation > nuclear dynamics > nuclear movement > myosin-SUN-WIP adaptor (WIT) (4)

Cytoskeleton organisation > nuclear dynamics > nuclear movement > SUN-WIP cytoskeleton-nucleoskeleton-linker complex (21):
- Sspon.04G0016510-1A
- Sspon.04G0016510-1T
- Sspon.04G0016510-2B
- Sspon.04G0016510-3C
- Sspon.03G0016920-2B
- Sspon.04G0016510-4D
- Sspon.05G0009330-4D
- Sspon.05G0009330-3C
- Sspon.02G0012130-4D
- Sspon.06G0000910-2D
- Sspon.03G0016920-4D
- Sspon.03G0016920-1A
- Sspon.03G0016920-3C
- Sspon.05G0009330-1P
- Sspon.06G0000910-1A
- Sspon.02G0012130-2B
- Sspon.02G0012130-3C
- Sspon.06G0019390-1B
- Sspon.02G0012130-1A
- Sspon.05G0009330-1A
- Sspon.05G0009330-2B

Cytoskeleton organisation > nuclear dynamics > nuclear movement > myosin-SUN-WIP adaptor (WIT) (4):
Sspon.07G0010700-2B, Sspon.03G0025110-3D, Sspon.03G0025110-1A, Sspon.07G0010700-1A
